One subsystem of EMBL GEMs Chryseobacterium polytrichastri DSM 26899, a genome-scale metabolic model of Chryseobacterium polytrichastri DSM 26899: 9 reactions and 17 genes.
The model file names no subsystems; reactions are grouped by the subsystem or pathway that their identifiers have in BiGG, VMH, KEGG or MetaCyc, so a group may be only a fragment of its pathway.

1. Alanyl aminopeptidase (cys-gly), EC 3.4.13.18
   Cys-Gly + H2O → L-Cysteine + Glycine  (cytosol)
   Genes: WP_073291076.1 or WP_073293876.1 or WP_073294782.1 or WP_073296136.1 or WP_073297832.1

2. Cysteine Desulfhydrase, EC 4.4.1.8
   L-Cysteine + H2O → Hydrogen sulfide + Ammonium + Pyruvate  (cytosol)
   Genes: WP_073295800.1 or WP_073297492.1 or WP_073297797.1

3. Cysteine synthase, EC 2.5.1.65
   O-Acetyl-L-serine + Hydrogen sulfide → Acetate + L-Cysteine + H+  (cytosol)
   Genes: WP_073294091.1

4. Cysteine desulfurase
   L-Cysteine → L-Alanine + Sulfur  (cytosol)
   Genes: WP_073296136.1

5. Sulfate adenyltransferase, EC 2.7.7.4
   ATP + GTP + H2O + Sulfate → Adenosine 5'-phosphosulfate + GDP + Phosphate + Diphosphate  (cytosol)
   Genes: WP_073297890.1 or (WP_073295722.1 and WP_073295725.1)

6. Adenylyl-sulfate kinase, EC 2.7.1.25
   Adenosine 5'-phosphosulfate + ATP → ADP + H+ + 3'-Phosphoadenylyl sulfate  (cytosol)
   Genes: WP_073297622.1 or (WP_073295722.1 and WP_073295725.1)

7. Phosphoadenylyl-sulfate reductase (thioredoxin), EC 1.8.4.8
   3'-Phosphoadenylyl sulfate + Reduced thioredoxin → 2 H+ + Adenosine 3',5'-bisphosphate + Sulfite + Oxidized thioredoxin  (cytosol)
   Genes: WP_073296133.1

8. 3',5'-bisphosphate nucleotidase, EC 3.1.3.7
   H2O + Adenosine 3',5'-bisphosphate → AMP + Phosphate  (cytosol)
   Genes: WP_073295152.1

9. Serine O-acetyltransferase, EC 2.3.1.30
   Acetyl-CoA + L-Serine ⇌ O-Acetyl-L-serine + CoA  (cytosol)
   Genes: WP_072410183.1 or WP_073292498.1

Subsystem: Cysteine Metabolism